Fatty acid beta-oxidation in Oryzisolibacter propanilivorax

Class: Lipid metabolism. Proteins placed by automatic annotation (unreviewed entries).

Member: 3-hydroxyacyl-CoA dehydrogenase (EC 1.1.1.35). Genes: SAMN05428957_10478 (A0A1G9S3A2), SAMN05428957_105265 (A0A1G9T172), SAMN05428957_11357 (A0A1G9VKX9)
  a (3S)-3-hydroxyacyl-CoA + NAD(+) = a 3-oxoacyl-CoA + NADH + H(+) [RHEA:22432]
